Pinene, camphor and geraniol degradation - Brevundimonas sp. AJA228-03
KEGG pathway brea00907
Organism: Brevundimonas sp. AJA228-03 (Prokaryotes > Bacteria > Alphaproteobacteria > Brevundimonas)
Projected from a reference pathway through KEGG orthologs, so not all of it need apply to this organism.
Class: Metabolism > Metabolism of terpenoids and polyketides

Reactions
3-Hydroxy-3-(4-methylpent-3-en-1-yl)glutaryl-CoA => 7-Methyl-3-oxo-6-octenoyl-CoA. 3-Hydroxy-3-(4-methylpent-3-en-1-yl)glutaryl-CoA <=> 7-Methyl-3-oxo-6-octenoyl-CoA + Acetate (R08090, EC 4.1.3.4). Catalysed by hydroxymethylglutaryl-CoA lyase: HZ989_00565.
7-Methyl-3-oxo-6-octenoyl-CoA => 5-Methylhex-4-enoyl-CoA. 7-Methyl-3-oxo-6-octenoyl-CoA + CoA <=> 5-Methylhex-4-enoyl-CoA + Acetyl-CoA (R08091, EC 2.3.1.16). Catalysed by acetyl-CoA acyltransferase: HZ989_04200, HZ989_08620.
(2E)-5-Methylhexa-2,4-dienoyl-CoA => 3-Hydroxy-5-methylhex-4-enoyl-CoA. (2E)-5-Methylhexa-2,4-dienoyl-CoA + H2O <=> 3-Hydroxy-5-methylhex-4-enoyl-CoA (R08093, EC 4.2.1.17). Catalysed by 3-hydroxyacyl-CoA dehydrogenase / enoyl-CoA hydratase / 3-hydroxybutyryl-CoA epimerase: HZ989_01075.
3-Hydroxy-5-methylhex-4-enoyl-CoA => 5-Methyl-3-oxo-4-hexenoyl-CoA. 3-Hydroxy-5-methylhex-4-enoyl-CoA + NAD+ <=> 5-Methyl-3-oxo-4-hexenoyl-CoA + NADH + H+ (R08094, EC 1.1.1.35). Catalysed by 3-hydroxyacyl-CoA dehydrogenase / enoyl-CoA hydratase / 3-hydroxybutyryl-CoA epimerase: HZ989_01075.
5-Methyl-3-oxo-4-hexenoyl-CoA => 3-Methylcrotonyl-CoA. 5-Methyl-3-oxo-4-hexenoyl-CoA + CoA <=> 3-Methylcrotonyl-CoA + Acetyl-CoA (R08095, EC 2.3.1.16). Catalysed by acetyl-CoA acyltransferase: HZ989_04200, HZ989_08620.
cis-2-Methyl-5-isopropylhexa-2,5-dienoyl-CoA => 3-Hydroxy-2,6-dimethyl-5-methylene-heptanoyl-CoA. cis-2-Methyl-5-isopropylhexa-2,5-dienoyl-CoA + H2O <=> 3-Hydroxy-2,6-dimethyl-5-methylene-heptanoyl-CoA (R06411, EC 4.2.1.17). Catalysed by 3-hydroxyacyl-CoA dehydrogenase / enoyl-CoA hydratase / 3-hydroxybutyryl-CoA epimerase: HZ989_01075.
trans-2-Methyl-5-isopropylhexa-2,5-dienoyl-CoA => 3-Hydroxy-2,6-dimethyl-5-methylene-heptanoyl-CoA. trans-2-Methyl-5-isopropylhexa-2,5-dienoyl-CoA + H2O <=> 3-Hydroxy-2,6-dimethyl-5-methylene-heptanoyl-CoA (R06412, EC 4.2.1.17). Catalysed by 3-hydroxyacyl-CoA dehydrogenase / enoyl-CoA hydratase / 3-hydroxybutyryl-CoA epimerase: HZ989_01075.
Links (R)-(+)-Citronellal and Citronellate. (R)-(+)-Citronellal + NAD+ + H2O <=> Citronellate + NADH + H+ (R08087, EC 1.2.1.-). Catalysed by citronellol/citronellal dehydrogenase: HZ989_11910.
Links (S)-(-)-Citronellal and Citronellate. (S)-(-)-Citronellal + NAD+ + H2O <=> Citronellate + NADH + H+ (R08096, EC 1.2.1.-). Catalysed by citronellol/citronellal dehydrogenase: HZ989_11910.
Links beta-Citronellol and (R)-(+)-Citronellal. beta-Citronellol + NAD+ <=> (R)-(+)-Citronellal + NADH + H+ (R10125, EC 1.1.1.-). Catalysed by citronellol/citronellal dehydrogenase: HZ989_11910.
Links (-)-Citronellol and (S)-(-)-Citronellal. (-)-Citronellol + NAD+ <=> (S)-(-)-Citronellal + NADH + H+ (R10126, EC 1.1.1.-). Catalysed by citronellol/citronellal dehydrogenase: HZ989_11910.
